A KEGG organism pathway
Organism: Plesiomonas shigelloides (Prokaryotes > Bacteria > Enterobacteria > Plesiomonas)
Projected from a reference pathway through KEGG orthologs, so not all of it need apply to this organism.
Only part of this genome's gene assignments is listed here.

Reaction sequence 1
(1) L-Aspartate => 4-Phospho-L-aspartate. ATP + L-Aspartate <=> ADP + 4-Phospho-L-aspartate (R00480, EC 2.7.2.4). Catalysed by aspartate kinase: lysC (SAMEA2665130_2992); bifunctional aspartokinase / homoserine dehydrogenase 1: thrA (SAMEA2665130_2630); bifunctional aspartokinase / homoserine dehydrogenase 2: metL (SAMEA2665130_2843).
(2) 4-Phospho-L-aspartate => L-Aspartate 4-semialdehyde. L-Aspartate 4-semialdehyde + Orthophosphate + NADP+ <=> 4-Phospho-L-aspartate + NADPH + H+ (R02291, EC 1.2.1.11). Catalysed by aspartate-semialdehyde dehydrogenase: asd (SAMEA2665130_0162).
(3) L-Aspartate 4-semialdehyde <=> L-Homoserine. L-Homoserine + NAD+ <=> L-Aspartate 4-semialdehyde + NADH + H+ (R01773, EC 1.1.1.3). Catalysed by bifunctional aspartokinase / homoserine dehydrogenase 1: thrA; bifunctional aspartokinase / homoserine dehydrogenase 2: metL. Alternatively: L-Homoserine + NADP+ <=> L-Aspartate 4-semialdehyde + NADPH + H+ (R01775, EC 1.1.1.3). Catalysed by bifunctional aspartokinase / homoserine dehydrogenase 1: thrA; bifunctional aspartokinase / homoserine dehydrogenase 2: metL.
(4) L-Homoserine => O-Phospho-L-homoserine. ATP + L-Homoserine <=> ADP + O-Phospho-L-homoserine (R01771, EC 2.7.1.39). Catalysed by homoserine kinase: thrB (SAMEA2665130_2629).
(5) O-Phospho-L-homoserine => L-Threonine. O-Phospho-L-homoserine + H2O <=> L-Threonine + Orthophosphate (R01466, EC 4.2.3.1). Catalysed by threonine synthase: thrC (SAMEA2665130_2628).

Reaction sequence 2
(1) 3-Phospho-D-glycerate <=> 3-Phosphonooxypyruvate. 3-Phospho-D-glycerate + NAD+ <=> 3-Phosphonooxypyruvate + NADH + H+ (R01513, EC 1.1.1.95). Catalysed by D-3-phosphoglycerate dehydrogenase / 2-oxoglutarate reductase: serA (SAMEA2665130_2388).
(2) 3-Phosphonooxypyruvate <=> O-Phospho-L-serine. O-Phospho-L-serine + 2-Oxoglutarate <=> 3-Phosphonooxypyruvate + L-Glutamate (R04173, EC 2.6.1.52). Catalysed by phosphoserine aminotransferase: serC (SAMEA2665130_1988).
(3) O-Phospho-L-serine => L-Serine. O-Phospho-L-serine + H2O <=> L-Serine + Orthophosphate (R00582, EC 3.1.3.3). Catalysed by phosphoserine phosphatase: serB_1 (SAMEA2665130_0521).

Reaction sequence 3
(1) Glycine + Lipoylprotein <=> [Protein]-S8-aminomethyldihydrolipoyllysine + CO2 (R03425, EC 1.4.4.2). Catalysed by glycine cleavage system P protein (glycine dehydrogenase): gcvP (SAMEA2665130_2375).
(2) [Protein]-S8-aminomethyldihydrolipoyllysine + Tetrahydrofolate <=> Dihydrolipoylprotein + 5,10-Methylenetetrahydrofolate + Ammonia (R04125, EC 2.1.2.10). Catalysed by glycine cleavage system T protein (aminomethyltransferase): gcvT (SAMEA2665130_2377).
(3) Dihydrolipoylprotein => Lipoylprotein. Dihydrolipoylprotein + NAD+ <=> Lipoylprotein + NADH + H+ (R03815, EC 1.8.1.4). Catalysed by dihydrolipoyl dehydrogenase: lpdA (SAMEA2665130_0415), lpd (SAMEA2665130_2833).
(4) From the substrate of step 2: Glycine + Tetrahydrofolate => Ammonia + 5,10-Methylenetetrahydrofolate. Glycine + Tetrahydrofolate + NAD+ <=> 5,10-Methylenetetrahydrofolate + Ammonia + CO2 + NADH + H+ (R01221, EC 1.4.1.27). Catalysed by glycine cleavage system P protein (glycine dehydrogenase): gcvP; dihydrolipoyl dehydrogenase: lpdA, lpd; glycine cleavage system T protein (aminomethyltransferase): gcvT; glycine cleavage system H protein: gcvH (SAMEA2665130_2376).

Further reactions
Glycine <=> L-Serine. 5,10-Methylenetetrahydrofolate + Glycine + H2O <=> Tetrahydrofolate + L-Serine (R00945, EC 2.1.2.1). Catalysed by glycine hydroxymethyltransferase: glyA (SAMEA2665130_0598).
L-Serine => Pyruvate. L-Serine <=> Pyruvate + Ammonia (R00220, EC 4.3.1.17, 4.3.1.19). Catalysed by L-serine dehydratase: sdaA (SAMEA2665130_1888); threonine dehydratase: ilvA (SAMEA2665130_0092).
Glycine <=> L-2-Amino-3-oxobutanoic acid. Acetyl-CoA + Glycine <=> CoA + L-2-Amino-3-oxobutanoic acid (R00371, EC 2.3.1.29). Catalysed by glycine C-acetyltransferase: kbl (SAMEA2665130_0668).
Glycine <=> Glyoxylate. Glycine + 2-Oxoglutarate <=> Glyoxylate + L-Glutamate (R00372, EC 2.6.1.44). Catalysed by alanine-glyoxylate transaminase / serine-glyoxylate transaminase / serine-pyruvate transaminase: pucG (SAMEA2665130_2990).
L-Threonine => 2-Oxobutanoate. L-Threonine <=> 2-Oxobutanoate + Ammonia (R00996, EC 4.3.1.19). Catalysed by threonine dehydratase: ilvA.
L-Threonine => L-2-Amino-3-oxobutanoic acid. L-Threonine + NAD+ <=> L-2-Amino-3-oxobutanoic acid + NADH + H+ (R01465, EC 1.1.1.103). Catalysed by threonine 3-dehydrogenase: tdh (SAMEA2665130_0667).
L-Serine <=> Hydroxypyruvate. L-Serine + Pyruvate <=> Hydroxypyruvate + L-Alanine (R00585, EC 2.6.1.51). Catalysed by alanine-glyoxylate transaminase / serine-glyoxylate transaminase / serine-pyruvate transaminase: pucG.
L-Serine <=> Glycine. L-Serine + Glyoxylate <=> Hydroxypyruvate + Glycine (R00588, EC 2.6.1.45). Catalysed by alanine-glyoxylate transaminase / serine-glyoxylate transaminase / serine-pyruvate transaminase: pucG.
L-Serine => Phosphatidylserine. CDP-diacylglycerol + L-Serine <=> CMP + Phosphatidylserine (R01800, EC 2.7.8.8). Catalysed by CDP-diacylglycerol---serine O-phosphatidyltransferase: pssA (SAMEA2665130_0604).
L-Serine => L-Tryptophan. L-Serine + Indoleglycerol phosphate <=> L-Tryptophan + D-Glyceraldehyde 3-phosphate + H2O (R02722, EC 4.2.1.20). Catalysed by tryptophan synthase alpha chain: trpA (SAMEA2665130_1908); tryptophan synthase beta chain: trpB (SAMEA2665130_1907).
D-Glycerate <=> Hydroxypyruvate. D-Glycerate + NAD+ <=> Hydroxypyruvate + NADH + H+ (R01388, EC 1.1.1.29). Catalysed by glycerate dehydrogenase: SAMEA2665130_1863.
2-Phospho-D-glycerate <=> 3-Phospho-D-glycerate (R01518, EC 5.4.2.11, 5.4.2.12). Catalysed by 2,3-bisphosphoglycerate-independent phosphoglycerate mutase: gpmI (SAMEA2665130_2877); 2,3-bisphosphoglycerate-dependent phosphoglycerate mutase: SAMEA2665130_0530.

This pathway is Glycine, serine and threonine metabolism - Plesiomonas shigelloides.
KEGG pathway pshi00260
Class: Metabolism > Amino acid metabolism

Serine is derived from 3-phospho-D-glycerate, an intermediate of glycolysis, and glycine is derived from serine. Threonine is an essential amino acid, which animals cannot synthesize. In bacteria and plants, threonine is derived from aspartate.

Modules complete in this genome
Serine biosynthesis, glycerate-3P => serine (M00020)
Threonine biosynthesis, aspartate => homoserine => threonine (M00018)
Glycine cleavage system (M00621)
